Organism: Myceligenerans xiligouense. Proteins placed by automatic annotation (unreviewed entries).

Other members. Genes: EDD34_2143 (A0A3N4Z863), EDD34_2142 (A0A3N4ZNS3)

Pathway: mycobactin biosynthesis (siderophore biosynthesis) in Myceligenerans xiligouense.
